Organism: Plasmodium falciparum

Inferred computationally, by protein orthology, from the curated human pathway; names of forms and residue numbers follow that pathway's proteins.

Steps (the source gives no order):

Step 1. 2xPDXK:2xZn2+ phosphorylates PXL
Equation: PXL + ATP → PXLP + ADP
Takes place in: cytosol
Catalyst: 2xPDXK:2xZn2+, pyridoxal kinase activity (EC 2.7.1.35)
Where:
  PXL = pyridoxal
  PXLP = pyridoxal 5'-phosphate(2-)
  2xPDXK:2xZn2+ = complex of 2 C6KT01, 2 Zn2+
PMID: 15249053, 10987144

Step 2. Pyridoxine is phosphorylated
Equation: PDX + ATP → PDXP + ADP
Takes place in: cytosol
Catalyst: 2xPDXK:2xZn2+, pyridoxal kinase activity (EC 2.7.1.35)
Where:
  PDX = pyridoxine
  PDXP = pyridoxine 5'-phosphate
PMID: 15249053, 10987144

Step 3. Pyridoxamine is phosphorylated
Equation: PXA + ATP → PXAP + ADP
Takes place in: cytosol
Catalyst: 2xPDXK:2xZn2+, pyridoxal kinase activity (EC 2.7.1.35)
Where:
  PXA = pyridoxamine
  PXAP = pyridoxamine 5'-phosphate
PMID: 15249053, 10987144

Members (1): C6KT01

These steps make up the pathway: Vitamin B6 activation to pyridoxal phosphate
Reactome R-PFA-964975; GO: vitamin B6 metabolic process (GO:0042816)

Part of: Metabolism of water-soluble vitamins and cofactors

PMID: 10024608